Organism: Pseudomonas mosselii. Proteins placed by automatic annotation (unreviewed entries).

Sub-pathway: UDP-N-acetyl-alpha-D-glucosamine from N-acetyl-alpha-D-glucosamine 1-phosphate
Step 1 of 1: UDP-N-acetylglucosamine diphosphorylase (EC 2.7.7.23); glucosamine-1-phosphate N-acetyltransferase (EC 2.3.1.157). Genes: glmU (FEM01_17690, A0A5R8YVL1)
  N-acetyl-alpha-D-glucosamine 1-phosphate + UTP + H(+) = UDP-N-acetyl-alpha-D-glucosamine + diphosphate [RHEA:13509]
  alpha-D-glucosamine 1-phosphate + acetyl-CoA = N-acetyl-alpha-D-glucosamine 1-phosphate + CoA + H(+) [RHEA:13725]

Pathway: UDP-N-acetyl-alpha-D-glucosamine biosynthesis (nucleotide-sugar biosynthesis) in Pseudomonas mosselii.
